MapMan bin: 7 > 5 > 7 > 1
Species: Solanum tuberosum
Database: MapMan bin assignment (Mercator4 v7, UniTato)
Identifier: 7.5.7.1
Parent bin: Coenzyme metabolism > tetrahydrofolate metabolism > tetrahydrofolate (THF) interconversions

Genes assigned to this bin (1):
- Soltu.DM.01G001830
